Vesicle trafficking > exocytic trafficking > secretory vesicle trafficking > ECHIDNA-YIP trafficking complex
Davidia involucrata, MapMan bin assignment (PLAZA 5.0)

Identifier: 22.5.3.2
Parent bin: Vesicle trafficking > exocytic trafficking > secretory vesicle trafficking
Child terms with annotated genes: Vesicle trafficking > exocytic trafficking > secretory vesicle trafficking > ECHIDNA-YIP trafficking complex > component ECHIDNA (3); Vesicle trafficking > exocytic trafficking > secretory vesicle trafficking > ECHIDNA-YIP trafficking complex > component YIP4 (4); Vesicle trafficking > exocytic trafficking > secretory vesicle trafficking > ECHIDNA-YIP trafficking complex > component YIP5 (2)

Vesicle trafficking > exocytic trafficking > secretory vesicle trafficking > ECHIDNA-YIP trafficking complex > component ECHIDNA (3):
Dinv12111, Dinv24480, Dinv30916

Vesicle trafficking > exocytic trafficking > secretory vesicle trafficking > ECHIDNA-YIP trafficking complex > component YIP4 (4):
Dinv23253, Dinv41253, Dinv42729, Dinv43372

Vesicle trafficking > exocytic trafficking > secretory vesicle trafficking > ECHIDNA-YIP trafficking complex > component YIP5 (2):
- Dinv23946
- Dinv40279
